Organism: Marinimicrobium C6131, genome GCF_026153455.1 (Gammaproteobacteria); 4 of 7 orthologous groups of one pathway present.

- SsuD, Pyrimidine monooxygenase RutA (COG2141; EC 1.14.99.46): OOT55_RS02140 (WP_265367519.1, 332 aa)
  (1) uracil + FMNH2 + NADH + O2 = (Z)-3-ureidoacrylate + FMN + NAD(+) + H2O + H(+). (2) thymine + FMNH2 + NADH + O2 = (Z)-2-methylureidoacrylate + FMN + NAD(+) + H2O + H(+)
- RidA, Enamine deaminase RidA (COG0251; EC 3.5.99.10): OOT55_RS13140 (WP_265366307.1, 128 aa), OOT55_RS13325 (WP_265366343.1, 127 aa)
  (1) 2-iminobutanoate + H2O = 2-oxobutanoate + NH4(+). (2) 2-iminopropanoate + H2O = pyruvate + NH4(+)
- NfnB, Malonic semialdehyde reductase (COG0778; EC 1.1.1.298): OOT55_RS07545 (WP_265368493.1, 187 aa)
  3-hydroxypropanoate + NADP(+) = 3-oxopropanoate + NADPH + H(+)
- RutF, NADH-flavin reductase (COG1853; EC 1.5.1.42): OOT55_RS06235 (WP_265368265.1, 178 aa), OOT55_RS15600 (WP_265366766.1, 215 aa)
  FMNH2 + NAD(+) = FMN + NADH + 2 H(+)
Not found in this genome: PncA (COG1335), YdfG (COG4221), UraA (COG2233)

Pathway or system: Pyrimidine degradation.
